Organism: Chara braunii
Source: MapMan bin assignment (PLAZA 5.0)

Genes assigned to this bin (1):
- CBR_g30109

MapMan bin: Photosynthesis > photophosphorylation > photosystem II > PS-II complex > component PsbR
Identifier: 1.1.1.2.8
Parent bin: Photosynthesis > photophosphorylation > photosystem II > PS-II complex
